Clusters of the STRING functional association network
Organism: Amedibacillus dolichus DSM 3991

Mixed, incl. FtsX, extracellular domain, and PDZ domain 6: EDP11949.1, EDP11951.1, EDP11952.1, ftsE, EDP11954.1, EDP11955.1
Intracellular protein transmembrane transport, and Ribosomal subunit: secY, rpsE, rplF, rplE, rplV
Cold shock, CspA, and DNA replication initiation: EDP11960.1, cspA, EDP11962.1, EDP11963.1, licC
Mixed, incl. Lambda repressor-like, DNA-binding domain superfamily, and Pyridine nucleotide metabolic process: rnj, EDP12399.1, EDP12317.1, EDP11902.1, EDP11904.1, EDP11930.1, EDP11516.1, nadK, EDP11659.1, EDP11664.1, EDP11790.1, EDP11791.1, crcB, brnQ, EDP11794.1, EDP11795.1, EDP11341.1, EDP11342.1, EDP11343.1, EDP11344.1, EDP11345.1, EDP11346.1, EDP11351.1, miaB, EDP11353.1, EDP11354.1, rny, EDP11357.1, pgsA, EDP11359.1, nadE, EDP10899.1, EDP10454.1, EDP10575.1, EDP10653.1, EDP10654.1, feoB-3, EDP10656.1, pncB, EDP10658.1, cobB, EDP10727.1, EDP10728.1, EDP10729.1, EDP10091.1, EDP10092.1, EDP10143.1, EDP10230.1, EDP10316.1
Mixed, incl. Helix-turn-helix XRE-family like proteins, and Pyridine nucleotide metabolic process: rnj, EDP12399.1, EDP12317.1, EDP11902.1, EDP11904.1, EDP11930.1, EDP11516.1, nadK, EDP11659.1, EDP11664.1, EDP11341.1, EDP11342.1, EDP11343.1, EDP11344.1, EDP11345.1, EDP11346.1, EDP11351.1, miaB, EDP11353.1, EDP11354.1, rny, EDP11357.1, pgsA, EDP11359.1, nadE, EDP10899.1, EDP10454.1, EDP10575.1, EDP10653.1, EDP10654.1, feoB-3, EDP10656.1, pncB, EDP10658.1, cobB, EDP10727.1, EDP10728.1, EDP10729.1, EDP10091.1, EDP10092.1, EDP10143.1, EDP10230.1, EDP10316.1
Mixed, incl. Helix-turn-helix XRE-family like proteins, and Pyridine nucleotide metabolic process: EDP12317.1, EDP11902.1, EDP11904.1, EDP11930.1, EDP11516.1, nadK, EDP11659.1, EDP11664.1, EDP11341.1, EDP11342.1, EDP11343.1, EDP11344.1, EDP11345.1, EDP11346.1, nadE, EDP10899.1, EDP10454.1, EDP10575.1, EDP10653.1, EDP10654.1, feoB-3, EDP10656.1, pncB, EDP10658.1, cobB, EDP10091.1, EDP10092.1, EDP10143.1, EDP10230.1, EDP10316.1
Helix-turn-helix XRE-family like proteins, and Pyridine nucleotide metabolic process: EDP12317.1, EDP11930.1, EDP11516.1, nadK, EDP11659.1, EDP11664.1, EDP11341.1, nadE, EDP10899.1, EDP10454.1, EDP10575.1, EDP10653.1, EDP10654.1, feoB-3, EDP10656.1, pncB, EDP10658.1, cobB, EDP10091.1, EDP10092.1, EDP10143.1, EDP10230.1, EDP10316.1
Helix-turn-helix XRE-family like proteins: EDP12317.1, EDP11930.1, EDP11516.1, EDP11664.1, EDP11341.1, EDP10899.1, EDP10454.1, EDP10575.1, EDP10091.1, EDP10092.1, EDP10230.1, EDP10316.1
Helix-turn-helix XRE-family like proteins: EDP12317.1, EDP11930.1, EDP11516.1, EDP10091.1, EDP10092.1, EDP10316.1
Mixed, incl. Pyridine nucleotide metabolic process, and NAD+ binding: nadK, EDP11659.1, nadE, EDP10653.1, EDP10654.1, feoB-3, EDP10656.1, pncB, EDP10658.1, cobB, EDP10143.1
Nicotinamide nucleotide metabolic process, and NAD+ binding: nadK, nadE, EDP10653.1, cobB, EDP10143.1
Pyridine nucleotide biosynthetic process, and Iron transport: EDP10654.1, feoB-3, EDP10656.1, pncB, EDP10658.1
Mixed, incl. Domain of unknown function DUF1829, and Core-binding (CB) domain: EDP11342.1, EDP11343.1, EDP11344.1, EDP11345.1, EDP11346.1
Mixed, incl. Ribonuclease J, and Metallo-dependent phosphatase-like: rnj, EDP12399.1, EDP11351.1, miaB, EDP11353.1, EDP11354.1, rny, EDP11357.1, pgsA, EDP11359.1, EDP10727.1, EDP10728.1, EDP10729.1
Mixed, incl. HDIG domain, and Phosphatidylglycerol metabolic process: EDP11354.1, rny, EDP11357.1, pgsA, EDP11359.1
Mixed, incl. Small ribosomal subunit, and mRNA binding: rpsM, rpsH, rpsC, rpsS, rplD, rpsL, rpsO, rpsB, EDP10404.1
Mixed, incl. Amino-acid transport, and Inorganic anion transmembrane transport: EDP11790.1, EDP11791.1, crcB, brnQ, EDP11794.1, EDP11795.1
Mixed, incl. CBS domain, and Deaminase activity: EDP10680.1, EDP10681.1, EDP10682.1, EDP10683.1, EDP10684.1
Mixed, incl. Carbohydrate catabolic process, and Pentose phosphate pathway: EDP12339.1, EDP12340.1, EDP12297.1, EDP12275.1, pfkA, pyk, EDP11935.1, EDP11937.1, fba, EDP11457.1, pfp, EDP11487.1, EDP11490.1, EDP11494.1, EDP11501.1, EDP11502.1, EDP11503.1, EDP11504.1, EDP11541.1, EDP11695.1, EDP11696.1, prs, rpiB, gpmI, EDP11053.1, rpe, EDP10886.1, pgi, ppdK, ldh, deoB, tpiA, pgk, EDP10208.1, gap, eno, deoC
Pentose phosphate pathway, and Glycolysis: EDP12339.1, EDP12340.1, pfkA, pyk, fba, EDP11457.1, pfp, EDP11541.1, prs, rpiB, rpe, pgi, ppdK, ldh, deoB, tpiA, pgk, EDP10208.1, gap, eno, deoC
Glycolysis, and Aldehyde-lyase activity: pfkA, pyk, fba, pfp, EDP11541.1, pgi, ppdK, ldh, tpiA, pgk, gap, eno
Glycolytic process: fba, tpiA, pgk, gap, eno
Thiamin diphosphate-binding fold, and Cobalt: EDP12339.1, EDP12340.1, prs, rpiB, rpe
Mixed, incl. Zinc-binding dehydrogenase, and Carbohydrate/purine kinase, PfkB, conserved site: EDP12297.1, EDP12275.1, EDP11937.1, EDP11487.1, EDP11490.1, EDP11494.1, EDP11501.1, EDP11502.1, EDP11503.1, EDP11504.1, EDP11695.1, EDP11696.1, EDP10886.1
Carbohydrate/purine kinase, PfkB, conserved site, and KR domain: EDP12275.1, EDP11937.1, EDP11487.1, EDP11490.1, EDP11494.1, EDP10886.1
Mixed, incl. Sugar transport, and Amino sugar metabolic process: nagA, nagB, EDP12115.1, ptbA, EDP12152.1, EDP12169.1, ptsP, ptbA-2, EDP11447.1, ptbA-3, EDP11496.1, EDP11721.1, ptbA-4, EDP11737.1, EDP11738.1, EDP10887.1, EDP10694.1, ptbA-5, EDP10794.1, nanE, murQ, EDP10187.1, EDP10189.1, ptsH, EDP10357.1, EDP10358.1, ptbA-6, bglH-2, EDP10361.1
Sugar transport, and Amino sugar metabolic process: nagA, nagB, EDP12115.1, ptbA, EDP12152.1, EDP12169.1, ptsP, ptbA-2, EDP11447.1, ptbA-3, EDP11721.1, ptbA-4, EDP11737.1, EDP11738.1, EDP10694.1, ptbA-5, nanE, murQ, EDP10187.1, EDP10189.1, ptsH
Sugar transport, and KDPG/KHG aldolase: EDP12115.1, ptbA, EDP12152.1, EDP12169.1, ptsP, ptbA-2, EDP11447.1, ptbA-3, ptbA-4, EDP11737.1, EDP11738.1, EDP10694.1, ptbA-5, EDP10187.1, EDP10189.1, ptsH
Sugar transport, and KDPG/KHG aldolase: ptbA, EDP12152.1, EDP12169.1, ptsP, EDP11447.1, ptbA-3, EDP10694.1, ptbA-5, EDP10187.1, EDP10189.1, ptsH
Phosphotransferase system: ptbA, ptsP, EDP10694.1, ptbA-5, ptsH
Amino sugar metabolic process: nagA, nagB, EDP11721.1, nanE, murQ
Mixed, incl. Glycosyl hydrolase family 1, and CAT RNA-binding domain: EDP10357.1, EDP10358.1, ptbA-6, bglH-2, EDP10361.1
PTS EIIA type-2 domain, and Hexitol metabolic process: EDP11462.1, EDP11465.1, EDP11466.1, EDP11467.1, EDP11468.1, EDP11509.1, EDP11543.1, EDP11544.1, EDP11630.1, EDP11690.1, EDP11691.1, EDP11692.1, EDP11693.1, EDP11694.1, EDP10983.1, EDP10327.1
Phosphotransferase system, EIIB component, type 2, and Polyol transmembrane transport: EDP11462.1, EDP11465.1, EDP11466.1, EDP11467.1, EDP11468.1
Mga helix-turn-helix domain, and Hexitol metabolic process: EDP11543.1, EDP11544.1, EDP11630.1, EDP11690.1, EDP10983.1, EDP10327.1
Structural constituent of ribosome: rpmF, rplM, rplQ, rplL, rplA, rplK, rpsU, rpsT, rplS, rpsP, rpsD, rpmA, rplU, rpmB, rpmI, rplT, rpmE, rplI, rpsR
Import across plasma membrane, and Peptidase M16, C-terminal: EDP12170.1, EDP12171.1, EDP12172.1, EDP12175.1, EDP12177.1, EDP12045.1, EDP12046.1, cscA, EDP12048.1, EDP11491.1, EDP11492.1, EDP11493.1, EDP11495.1, EDP11505.1, EDP11506.1, EDP11507.1, EDP11508.1, EDP11542.1, EDP11545.1, EDP11546.1, pdxB-3, EDP11548.1, EDP11549.1, EDP11550.1, EDP11697.1, EDP11739.1, EDP11740.1, cscA-2, EDP11742.1, EDP11348.1, EDP11349.1, EDP10888.1, EDP10889.1, EDP10890.1, EDP10891.1, EDP10778.1, EDP10780.1, agaC, EDP10782.1, EDP10791.1, sorB, EDP10796.1, EDP10264.1, EDP10266.1, EDP10267.1, EDP10268.1
Import across plasma membrane: EDP12170.1, EDP12171.1, EDP12172.1, EDP12175.1, EDP12177.1, EDP11491.1, EDP11492.1, EDP11493.1, EDP11495.1, EDP11505.1, EDP11506.1, EDP11507.1, EDP11508.1, EDP11542.1, EDP11545.1, EDP11546.1, pdxB-3, EDP11548.1, EDP11549.1, EDP11550.1, EDP10888.1, EDP10889.1, EDP10890.1, EDP10891.1, EDP10778.1, EDP10780.1, agaC, EDP10782.1, sorB, EDP10796.1, EDP10264.1, EDP10266.1, EDP10267.1, EDP10268.1
PTS system sorbose subfamily IIB component, and PTS system sorbose-specific iic component: EDP12170.1, EDP12171.1, EDP12172.1, EDP12175.1, EDP12177.1, EDP11505.1, EDP11506.1, EDP11507.1, EDP11508.1, EDP10888.1, EDP10889.1, EDP10890.1, EDP10891.1, EDP10778.1, EDP10780.1, agaC, EDP10782.1, sorB, EDP10796.1, EDP10264.1, EDP10266.1, EDP10267.1, EDP10268.1
PTS system sorbose subfamily IIB component, and PTS system sorbose-specific iic component: EDP11505.1, EDP11506.1, EDP11507.1, EDP11508.1, EDP10888.1, EDP10889.1, EDP10890.1, EDP10891.1, EDP10778.1, EDP10780.1, agaC, EDP10782.1, sorB, EDP10796.1, EDP10264.1, EDP10266.1, EDP10267.1, EDP10268.1
